Organism: Paxillus rubicundulus Ve08.2h10. Proteins placed by automatic annotation (unreviewed entries).

Other members. Genes: PAXRUDRAFT_822448 (A0A0D0E545)

Pathway: 7,8-dihydroneopterin triphosphate biosynthesis (cofactor biosynthesis) in Paxillus rubicundulus Ve08.2h10.
